Glyoxylate cycle in Arthrobacter yangruifuii

Class: Carbohydrate metabolism. Proteins placed by automatic annotation (unreviewed entries).

Sub-pathway: (S)-malate from isocitrate
Step 2 of 2: malate synthase (EC 2.3.3.9). Genes: GD627_15105 (A0A5N6ME29), aceB (GD627_01715, A0A5N6MSD8)
  glyoxylate + acetyl-CoA + H2O = (S)-malate + CoA + H(+) [RHEA:18181]
